Aradu.1124E targets
Arachis duranensis, PlantRegMap

Method: promoter scan with the factor's binding motif, no further support

Genes with the motif in their promoter (364):
Aradu.01AIN, Aradu.03JUT, Aradu.03S22, Aradu.06TYQ, Aradu.07ABD, Aradu.0H427, Aradu.0I6XC, Aradu.0S3MV, Aradu.10YFM, Aradu.1138N, Aradu.14DW0, Aradu.16IRP, Aradu.17HPD, Aradu.1F4A0, Aradu.1G2BN, Aradu.1M6IB, Aradu.2055D, Aradu.23GF7, Aradu.25YD7, Aradu.28NB9, Aradu.28ZLL, Aradu.29VTX, Aradu.2BK8J, Aradu.2F17T, Aradu.2J2B2,
Aradu.2J9MW, Aradu.2KH9E, Aradu.2N212, Aradu.2NE30, Aradu.2Q7VA, Aradu.2T909, Aradu.2VJ1E, Aradu.31RVV, Aradu.352GI, Aradu.356M1, Aradu.35GCX, Aradu.38BIX, Aradu.38VNK, Aradu.391NK, Aradu.39QNU, Aradu.3HW1V, Aradu.3II7H, Aradu.3TN8D, Aradu.3UM4X, Aradu.3V0DC, Aradu.43KMV, Aradu.4689B, Aradu.49DKF, Aradu.4A7CI, Aradu.4AG6X,
Aradu.4D0SU, Aradu.4I4U6, Aradu.4M1IL, Aradu.4P2F5, Aradu.4Q29Q, Aradu.4V45F, Aradu.4XE9J, Aradu.4XL1L, Aradu.4Y6JW, Aradu.58MV1, Aradu.5F6JJ, Aradu.5IJ7F, Aradu.5L2EG, Aradu.5PM2B, Aradu.5QT85, Aradu.5R9X5, Aradu.5W6FT, Aradu.5ZC0V, Aradu.60R4Z, Aradu.610GW, Aradu.65QW9, Aradu.668QS, Aradu.6963G, Aradu.6BH4S, Aradu.6C4IH,
Aradu.6CQ83, Aradu.6D72R, Aradu.6L9XG, Aradu.6R6RB, Aradu.6VU9I, Aradu.71LF7, Aradu.7286N, Aradu.72KEV, Aradu.73YP0, Aradu.770Q1, Aradu.773M5, Aradu.7B3CD, Aradu.7LU89, Aradu.7N2UH, Aradu.82LRT, Aradu.85WAE, Aradu.8D89A, Aradu.8FR2A, Aradu.8QI3B, Aradu.8W8ZB, Aradu.8Y4VT, Aradu.90EPU, Aradu.913QX, Aradu.92Z3U, Aradu.93E43,
Aradu.947EB, Aradu.96IJS, Aradu.97LA5, Aradu.98KHN, Aradu.99X05, Aradu.9J3LK, Aradu.9Q2JJ, Aradu.9XI8P, Aradu.A1LMI, Aradu.A44JR, Aradu.A4CM6, Aradu.A527W, Aradu.A5A68, Aradu.A5TXT, Aradu.ADJ2V, Aradu.AIL83, Aradu.AK2NN, Aradu.AW96R, Aradu.B1RW3, Aradu.B219P, Aradu.B5TNQ, Aradu.B6CZV, Aradu.BE884, Aradu.BF0WP, Aradu.BHW4P,
Aradu.BLP4A, Aradu.BWC86, Aradu.BZ12G, Aradu.BZ66H, Aradu.BZ78C, Aradu.C02C1, Aradu.C5CRP, Aradu.C5VUX, Aradu.C70QL, Aradu.C87QN, Aradu.CB7P9, Aradu.CC6E7, Aradu.CEQ4L, Aradu.CF0IP, Aradu.CHY0L, Aradu.CJP5L, Aradu.CJT43, Aradu.CN1WR, Aradu.CYW84, Aradu.D08CT, Aradu.D2DT6, Aradu.D46RH, Aradu.DA245, Aradu.DA43M, Aradu.DF39S,
Aradu.DUW28, Aradu.DX3GL, Aradu.DYR5Y, Aradu.E0NVE, Aradu.E3EVC, Aradu.E4UF5, Aradu.EA94B, Aradu.EH11Z, Aradu.EHA06, Aradu.EW4PA, Aradu.EWM0J, Aradu.EZ4BH, Aradu.F37LP, Aradu.F39ZV, Aradu.F3KB2, Aradu.F7ZR6, Aradu.FAJ70, Aradu.FBK99, Aradu.FM9NQ, Aradu.FS7LG, Aradu.FZ269, Aradu.G8908, Aradu.G9DQQ, Aradu.G9N9R, Aradu.GF2Y3,
Aradu.GH0GI, Aradu.GJY1F, Aradu.GKH10, Aradu.GM66A, Aradu.GQ9Z3, Aradu.GQD5X, Aradu.H1H36, Aradu.H36S4, Aradu.HF2LY, Aradu.HJ87K, Aradu.HQ15A, Aradu.HRC5S, Aradu.HTZ83, Aradu.HUH6K, Aradu.I03LR, Aradu.I3IP7, Aradu.I4YNH, Aradu.I9SZF, Aradu.IC824, Aradu.ID105, Aradu.II8BV, Aradu.IRD09, Aradu.IX427, Aradu.IX7BW, Aradu.J7CRS,
Aradu.J8AD5, Aradu.J8XFK, Aradu.J8ZP8, Aradu.JB7EA, Aradu.JB8YB, Aradu.JBM4A, Aradu.JFD76, Aradu.JHS4N, Aradu.JI3DJ, Aradu.JU0M9, Aradu.JU5XN, Aradu.JV9XM, Aradu.K17EL, Aradu.K5XZD, Aradu.K6EFY, Aradu.K7J0N, Aradu.K82D6, Aradu.K8H83, Aradu.KA3UP, Aradu.KD4ZS, Aradu.KJ7MW, Aradu.KTC5B, Aradu.L2PJY, Aradu.L3RRG, Aradu.L44BT,
Aradu.L4Z5B, Aradu.L50NE, Aradu.L6509, Aradu.L7CNH, Aradu.L89IT, Aradu.LC10X, Aradu.LE6W1, Aradu.LF8KX, Aradu.LUL3A, Aradu.LXU7Y, Aradu.M11EP, Aradu.M2K4S, Aradu.M7EBU, Aradu.M9HPM, Aradu.MA5U7, Aradu.MGY3I, Aradu.N5GUP, Aradu.NRN2N, Aradu.P2TGB, Aradu.P5G0N, Aradu.P8P9U, Aradu.PC0BS, Aradu.PD509, Aradu.PH8VS, Aradu.PR3K8,
Aradu.PRM39, Aradu.PSJ98, Aradu.PUZ2B, Aradu.PV0VX, Aradu.Q2K0Y, Aradu.Q74PH, Aradu.QH1EK, Aradu.QI6QN, Aradu.QK85I, Aradu.QLG9S, Aradu.QQF2S, Aradu.QU5A2, Aradu.QUR5S, Aradu.QY7MG, Aradu.QYM4C, Aradu.R0LQU, Aradu.R0QFU, Aradu.R57KJ, Aradu.R5W1T, Aradu.R66UF, Aradu.R7FAX, Aradu.R9YN6, Aradu.RE1YM, Aradu.RE7RU, Aradu.RG1TI,
Aradu.RX7JI, Aradu.S2HHA, Aradu.S4UH1, Aradu.S6SDG, Aradu.S7XBB, Aradu.S8SZ6, Aradu.SL08I, Aradu.SMW23, Aradu.SS90F, Aradu.SW1CB, Aradu.T3AF1, Aradu.T4QY1, Aradu.TB6GC, Aradu.TG6FF, Aradu.TNP6E, Aradu.TQ146, Aradu.TRJ3V, Aradu.TTB2F, Aradu.TW1EN, Aradu.U1FLK, Aradu.U808N, Aradu.U84HU, Aradu.U966I, Aradu.U987Q, Aradu.U9SCT,
Aradu.UA39X, Aradu.UG385, Aradu.UHV3M, Aradu.UUB91, Aradu.UXN6T, Aradu.UYK4J, Aradu.V2H7H, Aradu.V3MUV, Aradu.V52PX, Aradu.V5K3W, Aradu.V6FA2, Aradu.V6U4I, Aradu.V6VEV, Aradu.V91T8, Aradu.V9ADB, Aradu.VAN9Z, Aradu.VJ1BE, Aradu.VJS4K, Aradu.VPE5T, Aradu.VV8YW, Aradu.W0FED, Aradu.W0UF5, Aradu.W8MVJ, Aradu.W9F1F, Aradu.WG0I9,
Aradu.WQE0V, Aradu.WTW80, Aradu.WUD6W, Aradu.X2DEV, Aradu.X763N, Aradu.XAB7K, Aradu.XC54L, Aradu.XG1KZ, Aradu.XT919, Aradu.XY8KB, Aradu.Y3H6C, Aradu.Y4DRW, Aradu.Y82WK, Aradu.YC0F1, Aradu.YEI2H, Aradu.YGP8E, Aradu.Z17B7, Aradu.Z2IH6, Aradu.Z49Y7, Aradu.Z52HB, Aradu.Z6XWA, Aradu.ZAK9S, Aradu.ZB2AT, Aradu.ZED9V, Aradu.ZGR3J,
Aradu.ZH4DX, Aradu.ZHD9S, Aradu.ZHM8Y, Aradu.ZI7JF, Aradu.ZN6JM, Aradu.ZNA9V, Aradu.ZQK52, Aradu.ZV6IK, Aradu.ZVM3C, Aradu.ZX42L, Aradu.ZX52Y, Aradu.ZY44I, Aradu.ZY9W5, Aradu.ZZ4YI
